MapMan bin: DNA damage response > interstrand crosslink (ICL) repair > dsDNA helicase (FANCJ)
Species: Quercus lobata
Database: MapMan bin assignment (PLAZA 5.0)
Identifier: 14.8.2
Parent bin: DNA damage response > interstrand crosslink (ICL) repair

Genes assigned to this bin (1):
- QL02p014921
